Organism: Sinorhizobium fredii NGR234. Proteins placed by automatic annotation (unreviewed entries).

Sub-pathway: pyridoxine 5'-phosphate from D-erythrose 4-phosphate
Step 4 of 5: 4-hydroxythreonine-4-phosphate dehydrogenase (EC 1.1.1.262). Genes: pdxA3 (NGR_c08990, C3M9C3)
  4-(phosphooxy)-L-threonine + NAD(+) = 3-amino-2-oxopropyl phosphate + CO2 + NADH [RHEA:32275]
Step 5 of 5: pyridoxine 5'-phosphate synthase (EC 2.6.99.2). Genes: pdxJ (NGR_c19930, C3ME87)
  3-amino-2-oxopropyl phosphate + 1-deoxy-D-xylulose 5-phosphate = pyridoxine 5'-phosphate + phosphate + 2 H2O + H(+) [RHEA:15265]

Pathway: pyridoxine 5'-phosphate biosynthesis (cofactor biosynthesis) in Sinorhizobium fredii NGR234.
